Polypeptide chain elongation in Nocardia alba

Class: Protein biosynthesis. Proteins placed by automatic annotation (unreviewed entries).

Other members. Genes: efp (DFR71_4033, A0A4R1FP22)
